One subsystem of EMBL GEMs Phaseolibacter flectens ATCC 12775, a genome-scale metabolic model of Phaseolibacter flectens ATCC 12775: 111 reactions and 46 genes.
The model file names no subsystems; reactions are grouped by the subsystem or pathway that their identifiers have in BiGG, VMH, KEGG or MetaCyc, so a group may be only a fragment of its pathway.

1. 2',3'-cyclic-nucleotide phosphodiesterase (UMP) (periplasm), EC 3.1.4.16
   2',3'-Cyclic UMP + H2O => 3'-UMP + H+  (periplasm)

2. 2',3'-cyclic-nucleotide phosphodiesterase (CMP) (periplasm), EC 3.1.4.16
   2',3'-Cyclic CMP + H2O => 3'-cmp + H+  (periplasm)

3. 2',3'-cyclic-nucleotide phosphodiesterase (AMP) (periplasm), EC 3.1.4.16
   2',3'-Cyclic AMP + H2O => 3'-AMP + H+  (periplasm)

4. 2',3'-cyclic-nucleotide phosphodiesterase (GMP) (periplasm), EC 3.1.4.16
   2',3'-Cyclic GMP + H2O => 3'-GMP + H+  (periplasm)

5. Adenylate kinase, EC 2.7.4.3
   AMP + ATP <=> 2 ADP  (cytosol)
   Genes: WP_028684436.1

6. Adentylate kinase (GTP), EC 2.7.4.4
   AMP + GTP <=> ADP + GDP  (cytosol)
   Genes: WP_028684436.1

7. Adenylate cyclase, EC 4.6.1.1
   ATP => CAMP + Diphosphate  (cytosol)
   Genes: WP_036985893.1

8. 3',5'-cyclic-nucleotide phosphodiesterase, EC 3.1.4.53
   CAMP + H2O => AMP + H+  (cytosol)

9. ADPribose diphosphatase, EC 3.6.1.13
   ADPribose + H2O => AMP + 2 H+ + Alpha-D-Ribose 5-phosphate  (cytosol)
   Genes: WP_028685103.1 or WP_028685306.1

10. Ap4A synthetase, EC 2.7.7
   2 ATP + H+ => P1,P4-Bis(5'-adenosyl) tetraphosphate + Diphosphate  (cytosol)
   Genes: WP_028685032.1

11. Ap4A hydrolase, EC 3.6.1.41
   P1,P4-Bis(5'-adenosyl) tetraphosphate + H2O => 2 ADP + 2 H+  (cytosol)
   Genes: WP_028684660.1

12. ATP amine hydrolysis (spontaneous), EC 3.5.4.18
   ATP + H+ + H2O => ITP + Ammonium  (cytosol)
   Genes: none (spontaneous)

13. Adentylate kinase (ITP)
   AMP + ITP <=> ADP + IDP  (cytosol)
   Genes: WP_028684436.1

14. Nucleoside-triphosphatase (ITP), EC 3.6.1.5
   H2O + ITP => H+ + IDP + Phosphate  (cytosol)
   Genes: WP_028684744.1

15. Nucleoside triphosphate pyrophosphorylase (itp), EC 3.6.1.8
   H2O + ITP => H+ + IMP + Diphosphate  (cytosol)
   Genes: WP_028685070.1

16. 5'-nucleotidase (IMP), EC 3.1.3.5
   H2O + IMP => Inosine + Phosphate  (cytosol)
   Genes: WP_028684534.1

17. Insosine kinase, EC 2.7.1.73
   ATP + Inosine => ADP + H+ + IMP  (cytosol)
   Genes: WP_028684434.1

18. Purine-nucleoside phosphorylase (Inosine), EC 2.4.2.15
   Inosine + Phosphate <=> Hypoxanthine + Alpha-D-Ribose 1-phosphate  (cytosol)
   Genes: WP_028685083.1

19. Hypoxanthine phosphoribosyltransferase (Hypoxanthine), EC 2.4.2.8
   Hypoxanthine + 5-Phospho-alpha-D-ribose 1-diphosphate => IMP + Diphosphate  (cytosol)
   Genes: WP_028684604.1 or WP_028685294.1 or WP_028685464.1

20. Purine-nucleoside phosphorylase (Deoxyinosine), EC 2.4.2.4
   Deoxyinosine + Phosphate <=> 2-Deoxy-D-ribose 1-phosphate + Hypoxanthine  (cytosol)
   Genes: WP_028685083.1

21. Deoxyuridine phosphorylase, EC 2.4.2.4
   Deoxyuridine + Phosphate <=> 2-Deoxy-D-ribose 1-phosphate + Uracil  (cytosol)
   Genes: WP_028685083.1

22. Purine-nucleoside phosphorylase (Deoxyadenosine), EC 2.4.2.1
   Deoxyadenosine + Phosphate <=> 2-Deoxy-D-ribose 1-phosphate + Adenine  (cytosol)
   Genes: WP_028685083.1

23. Purine-nucleoside phosphorylase (Deoxyguanosine), EC 2.4.2.4
   Deoxyguanosine + Phosphate <=> 2-Deoxy-D-ribose 1-phosphate + Guanine  (cytosol)
   Genes: WP_028685083.1

24. Guanine deaminase, EC 3.5.4.3
   Guanine + H+ + H2O => Ammonium + Xanthine  (cytosol)
   Genes: WP_084560630.1

25. Purine-nucleoside phosphorylase (Xanthosine), EC 2.4.2.1
   Phosphate + Xanthosine <=> Alpha-D-Ribose 1-phosphate + Xanthine  (cytosol)
   Genes: WP_028685083.1

26. Purine-nucleoside phosphorylase (Adenosine), EC 2.4.2.1
   Adenosine + Phosphate <=> Adenine + Alpha-D-Ribose 1-phosphate  (cytosol)
   Genes: WP_028685083.1

27. Adenine phosphoribosyltransferase, EC 2.4.2.8
   Adenine + 5-Phospho-alpha-D-ribose 1-diphosphate => AMP + Diphosphate  (cytosol)
   Genes: WP_028684441.1 or WP_028685294.1

28. Purine-nucleoside phosphorylase (Guanosine), EC 2.4.2.15
   Guanosine + Phosphate <=> Guanine + Alpha-D-Ribose 1-phosphate  (cytosol)
   Genes: WP_028685083.1

29. Guanine phosphoribosyltransferase, EC 2.4.2.8
   Guanine + 5-Phospho-alpha-D-ribose 1-diphosphate => GMP + Diphosphate  (cytosol)
   Genes: WP_028684604.1 or WP_028685464.1

30. Guanylate kinase (GMP:ATP), EC 2.7.4.8
   ATP + GMP <=> ADP + GDP  (cytosol)
   Genes: WP_028685533.1

31. 5'-nucleotidase (GMP), EC 3.1.3.5
   GMP + H2O => Guanosine + Phosphate  (cytosol)
   Genes: WP_028684534.1

32. Guanosine kinase, EC 2.7.1.73
   ATP + Guanosine => ADP + GMP + H+  (cytosol)
   Genes: WP_028684434.1

33. Pyrimidine-nucleoside phosphorylase (uracil), EC 2.4.2.3
   Phosphate + Uridine <=> Alpha-D-Ribose 1-phosphate + Uracil  (cytosol)
   Genes: WP_028685414.1

34. Uracil phosphoribosyltransferase, EC 2.4.2.9
   5-Phospho-alpha-D-ribose 1-diphosphate + Uracil => Diphosphate + UMP  (cytosol)
   Genes: WP_028686142.1

35. 5'-nucleotidase (UMP), EC 3.1.3.5
   H2O + UMP => Phosphate + Uridine  (cytosol)
   Genes: WP_028684534.1 or WP_028684691.1 or WP_028685426.1

36. Uridine kinase  ATPUridine, EC 2.7.1.48
   ATP + Uridine => ADP + H+ + UMP  (cytosol)
   Genes: WP_036985812.1

37. UMP kinase, EC 2.7.4.4
   ATP + UMP <=> ADP + UDP  (cytosol)
   Genes: WP_028685544.1 or WP_036985623.1

38. Uridine kinase (GTP:Uridine), EC 2.7.1.48
   GTP + Uridine => GDP + H+ + UMP  (cytosol)
   Genes: WP_028684222.1 or WP_036985812.1

39. Xanthine phosphoribosyltransferase, EC 2.4.2.8
   5-Phospho-alpha-D-ribose 1-diphosphate + Xanthine => Diphosphate + Xanthosine 5'-phosphate  (cytosol)
   Genes: WP_028685294.1 or WP_028685464.1

40. 5'-nucleotidase (XMP), EC 3.1.3.5
   H2O + Xanthosine 5'-phosphate => Phosphate + Xanthosine  (cytosol)
   Genes: WP_028684534.1

41. Cytosine deaminase, EC 3.5.4.1
   Cytosine + H+ + H2O => Ammonium + Uracil  (cytosol)
   Genes: WP_036986071.1

42. Cytidylate kinase (CMP), EC 2.7.4.25
   ATP + CMP <=> ADP + CDP  (cytosol)
   Genes: WP_036985623.1

43. Nucleoside-diphosphate kinase (ATP:CDP), EC 2.7.4.6
   ATP + CDP <=> ADP + CTP  (cytosol)
   Genes: WP_028684436.1 or WP_028686167.1

44. Nucleoside-triphosphatase (CTP), EC 3.6.1.5
   CTP + H2O => CDP + H+ + Phosphate  (cytosol)
   Genes: WP_028684744.1

45. Ribonucleoside-diphosphate reductase (CDP), EC 1.17.4.1
   CDP + Reduced thioredoxin => DCDP + H2O + Oxidized thioredoxin  (cytosol)
   Genes: WP_028685445.1 or (WP_028686042.1 and WP_036985982.1) or (WP_028685445.1 and WP_028686042.1 and WP_036985982.1)

46. Cytidylate kinase (dCMP), EC 2.7.4.25
   ATP + DCMP <=> ADP + DCDP  (cytosol)
   Genes: WP_036985623.1

47. Nucleoside-diphosphate kinase (ATP:dCDP), EC 2.7.4.6
   ATP + DCDP <=> ADP + DCTP  (cytosol)
   Genes: WP_028684436.1 or WP_028686167.1

48. DCTP deaminase, EC 3.5.4.13
   DCTP + H+ + H2O => DUTP + Ammonium  (cytosol)
   Genes: WP_028684221.1

49. DUTP diphosphatase, EC 3.6.1.23
   DUTP + H2O => DUMP + H+ + Diphosphate  (cytosol)
   Genes: WP_028684925.1

50. 5'-nucleotidase (dUMP), EC 3.1.3.89
   DUMP + H2O => Deoxyuridine + Phosphate  (cytosol)
   Genes: WP_028684534.1 or WP_028684691.1 or WP_028685426.1

51. Deoxyuridine kinase (ATP:Deoxyuridine), EC 2.7.1.21
   ATP + Deoxyuridine => ADP + DUMP + H+  (cytosol)
   Genes: WP_028685758.1

52. Thymidylate synthase, EC 2.1.1.45
   DUMP + 5,10-Methylenetetrahydrofolate => 7,8-Dihydrofolate + DTMP  (cytosol)
   Genes: WP_028684575.1 or WP_028684704.1

53. DTMP kinase, EC 2.7.4.9
   ATP + DTMP <=> ADP + DTDP  (cytosol)
   Genes: WP_028685980.1

54. Nucleoside-diphosphate kinase (ATP:dTDP), EC 2.7.4.6
   ATP + DTDP <=> ADP + DTTP  (cytosol)
   Genes: WP_028684436.1 or WP_028686167.1

55. Nucleoside triphosphate pyrophosphorylase (dttp), EC 3.6.1.19
   DTTP + H2O => DTMP + H+ + Diphosphate  (cytosol)
   Genes: WP_051434029.1

56. 5'-nucleotidase (dTMP), EC 3.1.3.89
   DTMP + H2O => Phosphate + Thymidine  (cytosol)
   Genes: WP_028684534.1 or WP_028684691.1 or WP_028685426.1

57. Thymidine kinase (ATP:thymidine), EC 2.7.1.21
   ATP + Thymidine => ADP + DTMP + H+  (cytosol)
   Genes: WP_028685758.1

58. Uridylate kinase (dUMP), EC 2.7.4.9
   ATP + DUMP <=> ADP + DUDP  (cytosol)
   Genes: WP_028685544.1

59. Nucleoside-diphosphate kinase (ATP:dUDP), EC 2.7.4.6
   ATP + DUDP <=> ADP + DUTP  (cytosol)
   Genes: WP_028684436.1 or WP_028686167.1

60. Nucleoside triphosphate pyrophosphorylase (dctp), EC 3.6.1.65
   DCTP + H2O => DCMP + H+ + Diphosphate  (cytosol)
   Genes: WP_051434029.1

61. 5'-nucleotidase (dCMP), EC 3.1.3.89
   DCMP + H2O => Deoxycytidine + Phosphate  (cytosol)
   Genes: WP_028684534.1

62. Deoxycytidine deaminase, EC 3.5.4.5
   Deoxycytidine + H+ + H2O => Deoxyuridine + Ammonium  (cytosol)
   Genes: WP_084560628.1

63. Nucleoside triphosphate pyrophosphorylase (ctp), EC 3.6.1.8
   CTP + H2O => CMP + H+ + Diphosphate  (cytosol)
   Genes: WP_051434029.1

64. Ribonucleoside-triphosphate reductase (CTP) (flavodoxin)
   CTP + Flavodoxin (reduced) - obsolete => DCTP + H2O + Flavodoxin (oxidized) - obsolete  (cytosol)

65. GTP amine hydrolysis (spontaneous)
   GTP + H+ + H2O => Ammonium + XTP  (cytosol)
   Genes: none (spontaneous)

66. Nucleoside triphosphate pyrophosphorylase (xtp), EC 3.6.1.66
   H2O + XTP => H+ + Diphosphate + Xanthosine 5'-phosphate  (cytosol)
   Genes: WP_028685070.1

67. Malonic semialdehyde reductase, EC 1.1.1.298
   H+ + Malonate semialdehyde + NADPH => 3-Hydroxypropanoate + NADP+  (cytosol)
   Genes: WP_028685822.1

68. Nucleoside-diphosphate kinase (ATP:GDP), EC 2.7.4.6
   ATP + GDP <=> ADP + GTP  (cytosol)
   Genes: WP_028684436.1 or WP_028686167.1

69. Nucleoside-diphosphate kinase (ATP:UDP), EC 2.7.4.6
   ATP + UDP <=> ADP + UTP  (cytosol)
   Genes: WP_028684436.1 or WP_028686167.1

70. Nucleoside triphosphate pyrophosphorylase (utp), EC 3.6.1.8
   H2O + UTP => H+ + Diphosphate + UMP  (cytosol)
   Genes: WP_051434029.1

71. Nicotinate-nucleotide adenylyltransferase, EC 2.7.7.18
   ATP + H+ + Nicotinate D-ribonucleotide <=> Deamino-NAD+ + Diphosphate  (cytosol)
   Genes: WP_028684398.1

72. 5'-nucleotidase (XMP), EC 3.1.3.5
   H2O + Xanthosine 5'-phosphate => Phosphate + Xanthosine  (periplasm)
   Genes: WP_028685423.1

73. 5'-nucleotidase (IMP), EC 3.1.3.5
   H2O + IMP => Inosine + Phosphate  (periplasm)
   Genes: WP_028685423.1

74. 5'-nucleotidase (dIMP) (periplasm)
   DIMP + H2O => Deoxyinosine + Phosphate  (periplasm)
   Genes: WP_028685423.1

75. 5'-nucleotidase (dUMP), EC 3.1.3.89
   DUMP + H2O => Deoxyuridine + Phosphate  (periplasm)
   Genes: WP_028685423.1

76. 5'-nucleotidase (UMP), EC 3.1.3.5
   H2O + UMP => Phosphate + Uridine  (periplasm)
   Genes: WP_028685423.1

77. 5'-nucleotidase (dCMP), EC 3.1.3.89
   DCMP + H2O => Deoxycytidine + Phosphate  (periplasm)
   Genes: WP_028685423.1

78. 5'-nucleotidase (CMP), EC 3.1.3.91
   CMP + H2O => Cytidine + Phosphate  (cytosol)
   Genes: WP_028684534.1

79. Cytidine deaminase, EC 3.5.4.5
   Cytidine + H+ + H2O => Ammonium + Uridine  (cytosol)
   Genes: WP_084560628.1

80. ATP:cytidine 5'-phosphotransferase, EC 2.7.1.48
   ATP + Cytidine => ADP + CMP + H+  (cytosol)
   Genes: WP_036985812.1

81. Cytidine kinase (GTP), EC 2.7.1.48
   Cytidine + GTP => CMP + GDP + H+  (cytosol)
   Genes: WP_028684222.1 or WP_036985812.1

82. 5'-nucleotidase (CMP), EC 3.1.3.91
   CMP + H2O => Cytidine + Phosphate  (periplasm)
   Genes: WP_028685423.1

83. 5'-nucleotidase (dTMP), EC 3.1.3.89
   DTMP + H2O => Phosphate + Thymidine  (periplasm)
   Genes: WP_028685423.1

84. 5'-nucleotidase (dAMP), EC 3.1.3.89
   DAMP + H2O => Deoxyadenosine + Phosphate  (periplasm)
   Genes: WP_028685423.1

85. 5'-nucleotidase (AMP), EC 3.1.3.5
   AMP + H2O => Adenosine + Phosphate  (cytosol)
   Genes: WP_028684534.1

86. Adenosine deaminase, EC 3.5.4.4
   Adenosine + H+ + H2O => Inosine + Ammonium  (cytosol)
   Genes: WP_028685857.1

87. Adenosine kinase, EC 2.7.1.74
   Adenosine + ATP => ADP + AMP + H+  (cytosol)
   Genes: WP_028684436.1

88. 5'-nucleotidase (AMP), EC 3.1.3.5
   AMP + H2O => Adenosine + Phosphate  (periplasm)
   Genes: WP_028685423.1

89. 5'-nucleotidase (dGMP), EC 3.1.3.89
   DGMP + H2O => Deoxyguanosine + Phosphate  (periplasm)
   Genes: WP_028685423.1

90. 5'-nucleotidase (GMP), EC 3.1.3.5
   GMP + H2O => Guanosine + Phosphate  (periplasm)
   Genes: WP_028685423.1

91. Nucleoside-triphosphatase (GTP), EC 3.6.5.6
   GTP + H2O => GDP + H+ + Phosphate  (cytosol)
   Genes: WP_028684744.1

92. Nucleoside-triphosphatase (GTP) (periplasm), EC 3.6.5.6
   GTP + H2O => GDP + H+ + Phosphate  (periplasm)

93. Nucleoside triphosphate pyrophosphorylase (gtp), EC 3.6.1.8
   GTP + H2O => GMP + H+ + Diphosphate  (cytosol)
   Genes: WP_028684622.1 or WP_051434029.1

94. Nucleoside triphosphate pyrophosphorylase (atp), EC 3.6.1.8
   ATP + H2O => AMP + H+ + Diphosphate  (cytosol)
   Genes: WP_051434029.1

95. Nucleoside triphosphate tripolyhydrolase
   GTP + H2O => Guanosine + Inorganic triphosphate  (cytosol)
   Genes: WP_036985926.1

96. Ribonucleoside-diphosphate reductase (ADP), EC 1.17.4.1
   ADP + Reduced thioredoxin => DADP + H2O + Oxidized thioredoxin  (cytosol)
   Genes: WP_028685445.1 or (WP_028686042.1 and WP_036985982.1) or (WP_028685445.1 and WP_028686042.1 and WP_036985982.1)

97. Deoxyadenylate kinase, EC 2.7.4.3
   ATP + DAMP <=> ADP + DADP  (cytosol)
   Genes: WP_028684436.1 or WP_028685115.1

98. Nucleoside-diphosphate kinase (ATP:dADP), EC 2.7.4.6
   ATP + DADP <=> ADP + DATP  (cytosol)
   Genes: WP_028684436.1 or WP_028686167.1

99. DATP amine hydrolysis (spontaneous)
   DATP + H+ + H2O => DITP + Ammonium  (cytosol)
   Genes: none (spontaneous)

100. Nucleoside triphosphate pyrophosphorylase (ditp), EC 3.6.1.66
   DITP + H2O => DIMP + H+ + Diphosphate  (cytosol)
   Genes: WP_028685070.1

101. 5'-nucleotidase (dIMP)
   DIMP + H2O => Deoxyinosine + Phosphate  (cytosol)
   Genes: WP_028684534.1

102. Nucleoside triphosphate pyrophosphorylase (datp), EC 3.6.1.19
   DATP + H2O => DAMP + H+ + Diphosphate  (cytosol)
   Genes: WP_028685704.1 or WP_051434029.1

103. 5'-nucleotidase (dAMP), EC 3.1.3.89
   DAMP + H2O => Deoxyadenosine + Phosphate  (cytosol)
   Genes: WP_028684534.1

104. Deoxyadenosine deaminase, EC 3.5.4.4
   Deoxyadenosine + H+ + H2O => Deoxyinosine + Ammonium  (cytosol)
   Genes: WP_028685857.1

105. Ribonucleoside-diphosphate reductase (GDP), EC 1.17.4.1
   GDP + Reduced thioredoxin => DGDP + H2O + Oxidized thioredoxin  (cytosol)
   Genes: WP_028685445.1 or (WP_028686042.1 and WP_036985982.1) or (WP_028685445.1 and WP_028686042.1 and WP_036985982.1)

106. Deoxyguanylate kinase (dGMP:ATP), EC 2.7.4.8
   ATP + DGMP <=> ADP + DGDP  (cytosol)
   Genes: WP_028685533.1

107. Nucleoside-diphosphate kinase (ATP:dGDP), EC 2.7.4.6
   ATP + DGDP <=> ADP + DGTP  (cytosol)
   Genes: WP_028684436.1 or WP_028686167.1

108. Nucleoside triphosphate pyrophosphorylase (dgtp), EC 3.6.1.19
   DGTP + H2O => DGMP + H+ + Diphosphate  (cytosol)
   Genes: WP_028684622.1 or WP_051434029.1

109. 5'-nucleotidase (dGMP), EC 3.1.3.89
   DGMP + H2O => Deoxyguanosine + Phosphate  (cytosol)
   Genes: WP_028684534.1

110. Nucleoside triphosphate tripolyhydrolase, EC 3.1.5.1
   DGTP + H2O => Deoxyguanosine + Inorganic triphosphate  (cytosol)
   Genes: WP_036985926.1

111. Ribonucleoside-diphosphate reductase (UDP), EC 1.17.4.1
   Reduced thioredoxin + UDP => DUDP + H2O + Oxidized thioredoxin  (cytosol)
   Genes: WP_028685445.1 or (WP_028686042.1 and WP_036985982.1) or (WP_028685445.1 and WP_028686042.1 and WP_036985982.1)

Genes: WP_028685857.1, WP_028684436.1, WP_036985893.1, WP_028685103.1, WP_028685306.1, WP_028684441.1, WP_028685294.1, WP_028684660.1, WP_028685032.1, WP_036986071.1, WP_084560628.1, WP_036985812.1, WP_028684222.1, WP_036985623.1, WP_028685115.1, WP_028684221.1, WP_028685533.1, WP_028685980.1, WP_028685758.1, WP_028685083.1, WP_028684925.1, WP_028684434.1, WP_084560630.1, WP_028684604.1, WP_028685464.1, WP_028685822.1, WP_028686167.1, WP_028684398.1, WP_028684534.1, WP_028684691.1, WP_028685426.1, WP_028685423.1, WP_028684744.1, WP_028684622.1, WP_051434029.1, WP_028685070.1, WP_028685704.1, WP_036985926.1, WP_028685414.1, WP_028685445.1, WP_028686042.1, WP_036985982.1, WP_028684575.1, WP_028684704.1, WP_028685544.1, WP_028686142.1

Subsystem: Nucleotide Salvage Pathway